One subsystem of Path2Models BMID000000141255, a genome-scale metabolic model of Xenopus tropicalis: 1 reaction and 2 genes.
The model assigns no subsystems; reactions are grouped by the KEGG pathway of their KEGG reaction, so a group may be only a fragment of its pathway. Arrows are two-way because the pipeline did not curate directions.

1. dTDPglucose 4,6-hydro-lyase, EC 4.2.1.46
   H2O + dTDP-4-dehydro-6-deoxy-alpha-D-glucose <=> dTDP-alpha-D-glucose  (intracellular)
   Genes: tgds or 100495793
   KEGG R06513

Genes: tgds, 100495793

Subsystem: Polyketide sugar unit biosynthesis